A KEGG organism pathway
Organism: Paracoccus albus (Prokaryotes > Bacteria > Alphaproteobacteria > Paracoccus)
Derived from the reference map by orthology, which does not show that the pathway is active here.
Only part of this genome's gene assignments is listed here.

[Genes]
- petA (PAF20_00280): ubiquinol-cytochrome c reductase iron-sulfur subunit [K00411; EC 7.1.1.8]
- rocF (PAF20_00510): arginase [K01476; EC 3.5.3.1]

Name of this pathway: Efferocytosis - Paracoccus albus
KEGG pathway pals04148
Class: Cellular Processes > Transport and catabolism
